DTTP biosynthesis in Temnothorax curvispinosus

Class: Pyrimidine metabolism. Proteins placed by automatic annotation (unreviewed entries).

Member: thymidylate synthase (EC 2.1.1.45). Genes: LOC112465378 (A0A6J1R3F8)
  dUMP + (6R)-5,10-methylene-5,6,7,8-tetrahydrofolate = 7,8-dihydrofolate + dTMP [RHEA:12104]
